# Prupe.8G142400 targets

Organism: Prunus persica
Source: PlantRegMap
Method: promoter scan with the factor's binding motif, no further support

Genes with the motif in their promoter (899):
Prupe.6G304900, Prupe.6G156800, Prupe.1G160400, Prupe.1G405200, Prupe.6G294400, Prupe.3G151600, Prupe.1G485500, Prupe.8G116700, Prupe.3G013600, Prupe.8G231000, Prupe.2G213900, Prupe.1G485700, Prupe.4G109700, Prupe.3G270600, Prupe.8G186300, Prupe.2G067400, Prupe.1G373100, Prupe.1G541300, Prupe.2G052800, Prupe.3G300600, Prupe.2G209800, Prupe.5G215700, Prupe.6G314200, Prupe.6G118600, Prupe.1G058000,
Prupe.1G165300, Prupe.3G086900, Prupe.1G458800, Prupe.1G160500, Prupe.7G038900, Prupe.8G093100, Prupe.8G130500, Prupe.8G161900, Prupe.1G289600, Prupe.2G006100, Prupe.1G487200, Prupe.2G299800, Prupe.7G097300, Prupe.2G297800, Prupe.1G273900, Prupe.1G500500, Prupe.1G343600, Prupe.6G099200, Prupe.6G201800, Prupe.6G073200, Prupe.2G172500, Prupe.6G144300, Prupe.6G210900, Prupe.5G099000, Prupe.5G127900,
Prupe.6G321300, Prupe.8G146400, Prupe.7G058100, Prupe.2G273500, Prupe.2G324700, Prupe.3G173700, Prupe.6G254000, Prupe.4G125500, Prupe.2G241000, Prupe.3G086400, Prupe.2G035800, Prupe.2G061600, Prupe.1G406500, Prupe.5G238700, Prupe.2G061200, Prupe.3G043800, Prupe.5G017200, Prupe.1G350500, Prupe.2G292800, Prupe.3G007800, Prupe.1G188900, Prupe.1G054600, Prupe.2G163200, Prupe.4G277700, Prupe.6G346900,
Prupe.1G335600, Prupe.6G279900, Prupe.8G032600, Prupe.1G497200, Prupe.8G033700, Prupe.4G250100, Prupe.1G118200, Prupe.3G230100, Prupe.7G177300, Prupe.7G177000, Prupe.6G159700, Prupe.5G236000, Prupe.2G051500, Prupe.6G042700, Prupe.8G074500, Prupe.2G321100, Prupe.3G078200, Prupe.2G320500, Prupe.7G134200, Prupe.5G230800, Prupe.5G106600, Prupe.2G053100, Prupe.5G049600, Prupe.1G581500, Prupe.1G202400,
Prupe.8G267500, Prupe.2G085300, Prupe.6G259700, Prupe.6G091700, Prupe.1G050700, Prupe.1G188100, Prupe.1G465500, Prupe.4G106500, Prupe.5G030100, Prupe.1G365700, Prupe.1G462100, Prupe.2G219300, Prupe.5G180100, Prupe.4G171400, Prupe.1G481700, Prupe.8G132400, Prupe.4G008000, Prupe.4G099000, Prupe.1G428500, Prupe.4G172300, Prupe.1G126500, Prupe.8G265700, Prupe.8G263300, Prupe.2G057500, Prupe.3G027900,
Prupe.1G199000, Prupe.2G128200, Prupe.3G090700, Prupe.6G038200, Prupe.5G221900, Prupe.4G158000, Prupe.1G415900, Prupe.1G469500, Prupe.8G270900, Prupe.2G142500, Prupe.5G025000, Prupe.7G046200, Prupe.1G467400, Prupe.8G159200, Prupe.2G122900, Prupe.7G166100, Prupe.4G123200, Prupe.1G310000, Prupe.1G380400, Prupe.7G006600, Prupe.2G227300, Prupe.1G191800, Prupe.3G240300, Prupe.6G161100, Prupe.7G233600,
Prupe.7G129400, Prupe.1G583200, Prupe.6G077600, Prupe.1G509000, Prupe.7G144700, Prupe.4G162500, Prupe.8G091300, Prupe.8G165200, Prupe.1G337000, Prupe.6G342500, Prupe.1G056900, Prupe.1G136600, Prupe.5G017300, Prupe.1G258000, Prupe.1G530300, Prupe.5G144900, Prupe.8G244000, Prupe.7G232800, Prupe.6G044200, Prupe.1G452500, Prupe.6G354100, Prupe.2G221100, Prupe.8G116200, Prupe.4G265100, Prupe.2G130000,
Prupe.6G365500, Prupe.6G072300, Prupe.3G102500, Prupe.8G198200, Prupe.7G024200, Prupe.5G192500, Prupe.8G165500, Prupe.6G180800, Prupe.5G163000, Prupe.5G179900, Prupe.1G492300, Prupe.2G280700, Prupe.7G079200, Prupe.1G452700, Prupe.5G145800, Prupe.1G331000, Prupe.7G176600, Prupe.6G338900, Prupe.3G312900, Prupe.6G072900, Prupe.1G519600, Prupe.7G269800, Prupe.5G187600, Prupe.5G069200, Prupe.7G048000,
Prupe.7G257100, Prupe.1G537100, Prupe.2G052900, Prupe.4G195300, Prupe.3G060100, Prupe.1G553200, Prupe.5G004700, Prupe.1G379500, Prupe.1G491500, Prupe.1G567800, Prupe.2G146700, Prupe.1G436300, Prupe.8G127100, Prupe.5G159000, Prupe.5G090700, Prupe.1G182600, Prupe.3G232100, Prupe.6G344100, Prupe.1G053800, Prupe.2G010400, Prupe.1G539200, Prupe.1G196900, Prupe.1G003100, Prupe.6G279600, Prupe.1G345500,
Prupe.6G005900, Prupe.2G209600, Prupe.2G198600, Prupe.5G240200, Prupe.2G046500, Prupe.7G120500, Prupe.3G090200, Prupe.6G307300, Prupe.3G055900, Prupe.6G072400, Prupe.8G054700, Prupe.1G270300, Prupe.2G216400, Prupe.3G068100, Prupe.5G210600, Prupe.7G255100, Prupe.6G034500, Prupe.7G237700, Prupe.7G057000, Prupe.7G230300, Prupe.1G068000, Prupe.2G021600, Prupe.6G021100, Prupe.4G177600, Prupe.1G505400,
Prupe.6G011800, Prupe.4G248700, Prupe.5G056900, Prupe.1G578800, Prupe.1G248900, Prupe.5G194100, Prupe.5G099600, Prupe.5G119100, Prupe.1G581200, Prupe.6G257000, Prupe.4G218700, Prupe.2G113800, Prupe.8G157600, Prupe.8G172800, Prupe.7G129100, Prupe.3G206800, Prupe.4G281200, Prupe.3G166100, Prupe.3G314700, Prupe.2G184100, Prupe.2G281400, Prupe.2G239200, Prupe.4G039300, Prupe.6G057900, Prupe.6G030100,
Prupe.3G218600, Prupe.6G078300, Prupe.2G198100, Prupe.1G265400, Prupe.1G469800, Prupe.1G133200, Prupe.1G298300, Prupe.4G015000, Prupe.4G101900, Prupe.5G109900, Prupe.7G005700, Prupe.3G272200, Prupe.4G138300, Prupe.7G015300, Prupe.6G105800, Prupe.7G244500, Prupe.5G037000, Prupe.5G067100, Prupe.4G288400, Prupe.2G189400, Prupe.5G055500, Prupe.2G161700, Prupe.2G106100, Prupe.6G107700, Prupe.2G322900,
Prupe.7G056900, Prupe.3G254300, Prupe.5G007000, Prupe.2G037100, Prupe.3G029900, Prupe.1G385800, Prupe.1G367700, Prupe.4G148200, Prupe.2G144900, Prupe.7G206200, Prupe.3G221700, Prupe.1G128900, Prupe.8G158300, Prupe.5G027200, Prupe.2G140300, Prupe.8G048900, Prupe.4G281700, Prupe.4G030400, Prupe.3G238800, Prupe.4G232700, Prupe.3G200800, Prupe.7G118700, Prupe.1G264000, Prupe.4G004700, Prupe.7G025700,
Prupe.6G296900, Prupe.8G151500, Prupe.5G008200, Prupe.8G021300, Prupe.2G061500, Prupe.6G304600, Prupe.7G024400, Prupe.8G143100, Prupe.3G121500, Prupe.5G186600, Prupe.6G153100, Prupe.8G062800, Prupe.1G324800, Prupe.3G201400, Prupe.2G197100, Prupe.4G287100, Prupe.4G004600, Prupe.2G314200, Prupe.5G057600, Prupe.4G125200, Prupe.1G193400, Prupe.6G131900, Prupe.8G037300, Prupe.8G211800, Prupe.4G047100,
Prupe.5G150900, Prupe.4G186100, Prupe.3G192900, Prupe.1G583700, Prupe.4G023000, Prupe.6G363200, Prupe.5G186000, Prupe.2G014400, Prupe.2G274800, Prupe.2G219400, Prupe.5G211900, Prupe.1G039300, Prupe.3G087600, Prupe.4G177100, Prupe.2G101200, Prupe.3G088400, Prupe.7G076500, Prupe.5G151900, Prupe.7G102300, Prupe.2G009800, Prupe.2G043400, Prupe.3G060900, Prupe.7G225300, Prupe.3G175500, Prupe.4G279400,
Prupe.8G163000, Prupe.4G239500, Prupe.3G199400, Prupe.6G108500, Prupe.5G198900, Prupe.5G123100, Prupe.4G212900, Prupe.6G014500, Prupe.5G186300, Prupe.8G238200, Prupe.1G201200, Prupe.1G125000, Prupe.8G094000, Prupe.1G437300, Prupe.7G005500, Prupe.2G049800, Prupe.6G328400, Prupe.2G227900, Prupe.6G131600, Prupe.1G376400, Prupe.5G063800, Prupe.6G224200, Prupe.2G109500, Prupe.I006100, Prupe.5G066100,
Prupe.1G475200, Prupe.4G183500, Prupe.1G103300, Prupe.7G049800, Prupe.4G039600, Prupe.8G076000, Prupe.7G137500, Prupe.6G365200, Prupe.6G249400, Prupe.2G280600, Prupe.1G101900, Prupe.5G166100, Prupe.1G406800, Prupe.7G163200, Prupe.6G200200, Prupe.2G138300, Prupe.5G095700, Prupe.1G487500, Prupe.6G081700, Prupe.7G042500, Prupe.2G194800, Prupe.2G199600, Prupe.1G165200, Prupe.2G189000, Prupe.6G330500,
Prupe.6G155300, Prupe.4G124000, Prupe.4G225600, Prupe.8G033300, Prupe.1G087100, Prupe.5G127600, Prupe.1G187600, Prupe.1G108900, Prupe.4G069500, Prupe.2G131500, Prupe.3G011700, Prupe.4G133700, Prupe.6G124500, Prupe.5G230000, Prupe.8G024000, Prupe.5G114400, Prupe.3G064100, Prupe.2G049700, Prupe.7G208600, Prupe.4G183600, Prupe.6G147500, Prupe.1G576100, Prupe.6G056200, Prupe.2G110200, Prupe.7G136300,
Prupe.1G296700, Prupe.7G001800, Prupe.5G124600, Prupe.8G236500, Prupe.6G082100, Prupe.5G220000, Prupe.7G140200, Prupe.1G500300, Prupe.1G347500, Prupe.1G342100, Prupe.1G130300, Prupe.1G094800, Prupe.2G200600, Prupe.6G080700, Prupe.6G161300, Prupe.1G265500, Prupe.5G076200, Prupe.6G056500, Prupe.6G050200, Prupe.3G216300, Prupe.3G011800, Prupe.6G205900, Prupe.1G134300, Prupe.1G556600, Prupe.8G252800,
Prupe.7G267900, Prupe.6G019900, Prupe.1G142600, Prupe.8G173000, Prupe.6G228200, Prupe.1G516000, Prupe.5G175600, Prupe.5G238600, Prupe.7G117500, Prupe.1G105800, Prupe.6G186600, Prupe.4G140500, Prupe.6G306900, Prupe.1G549900, Prupe.1G298700, Prupe.2G323000, Prupe.6G236100, Prupe.4G163000, Prupe.6G289400, Prupe.4G138200, Prupe.2G085900, Prupe.4G197100, Prupe.8G116500, Prupe.1G567100, Prupe.4G154500,
Prupe.2G101800, Prupe.6G225000, Prupe.4G032800, Prupe.7G125900, Prupe.5G241600, Prupe.8G068000, Prupe.5G160100, Prupe.8G076700, Prupe.4G077300, Prupe.6G099300, Prupe.1G001200, Prupe.6G057200, Prupe.7G158400, Prupe.8G069000, Prupe.8G231100, Prupe.1G408200, Prupe.7G243500, Prupe.3G271800, Prupe.1G248800, Prupe.7G084500, Prupe.2G087900, Prupe.1G079000, Prupe.3G285000, Prupe.4G265200, Prupe.4G112700,
Prupe.1G267600, Prupe.8G164000, Prupe.7G102200, Prupe.3G313500, Prupe.1G371500, Prupe.6G068600, Prupe.1G268000, Prupe.2G267900, Prupe.7G060700, Prupe.8G072100, Prupe.2G294100, Prupe.2G195100, Prupe.2G104200, Prupe.1G216200, Prupe.1G358800, Prupe.1G471400, Prupe.7G019600, Prupe.2G146500, Prupe.7G162000, Prupe.1G336300, Prupe.1G248500, Prupe.1G302700, Prupe.1G483600, Prupe.1G396600, Prupe.8G267600,
Prupe.2G075500, Prupe.1G265600, Prupe.2G087800, Prupe.5G141100, Prupe.2G197200, Prupe.4G279600, Prupe.1G180300, Prupe.7G176500, Prupe.6G121900, Prupe.1G085900, Prupe.1G216500, Prupe.6G293300, Prupe.5G029600, Prupe.7G000700, Prupe.1G548200, Prupe.5G148500, Prupe.8G254900, Prupe.7G141000, Prupe.2G013000, Prupe.6G147200, Prupe.7G245600, Prupe.5G221100, Prupe.2G203700, Prupe.1G369700, Prupe.5G097800,
Prupe.4G163700, Prupe.1G084500, Prupe.7G246700, Prupe.1G339300, Prupe.3G205900, Prupe.1G566900, Prupe.7G174000, Prupe.7G105800, Prupe.1G546300, Prupe.1G421100, Prupe.2G007800, Prupe.6G352000, Prupe.8G003400, Prupe.8G019600, Prupe.4G131500, Prupe.8G218300, Prupe.8G039700, Prupe.5G000100, Prupe.4G276200, Prupe.4G268900, Prupe.6G130000, Prupe.5G179200, Prupe.7G133200, Prupe.1G413000, Prupe.1G024400,
Prupe.1G165800, Prupe.2G301600, Prupe.2G230000, Prupe.1G286100, Prupe.4G205900, Prupe.4G235000, Prupe.2G203200, Prupe.1G406400, Prupe.5G225000, Prupe.6G290900, Prupe.3G143700, Prupe.3G151500, Prupe.5G110000, Prupe.5G024400, Prupe.2G183300, Prupe.3G239500, Prupe.6G084500, Prupe.3G159400, Prupe.3G292800, Prupe.6G120400, Prupe.3G249900, Prupe.5G061100, Prupe.1G538400, Prupe.6G061700, Prupe.6G207500,
Prupe.7G180800, Prupe.1G520600, Prupe.1G016000, Prupe.1G424300, Prupe.1G354400, Prupe.1G153600, Prupe.1G330000, Prupe.5G175800, Prupe.1G271400, Prupe.7G227300, Prupe.7G069000, Prupe.1G407900, Prupe.1G126300, Prupe.1G223700, Prupe.2G156300, Prupe.4G120800, Prupe.2G262300, Prupe.3G148800, Prupe.2G007200, Prupe.6G220000, Prupe.5G068600, Prupe.3G087500, Prupe.6G060600, Prupe.3G163700, Prupe.5G131800,
Prupe.7G120300, Prupe.6G236200, Prupe.3G112100, Prupe.1G463900, Prupe.5G221200, Prupe.3G001300, Prupe.5G246200, Prupe.4G086000, Prupe.3G205500, Prupe.6G189700, Prupe.5G113100, Prupe.2G144200, Prupe.7G000600, Prupe.4G076400, Prupe.1G505800, Prupe.1G483900, Prupe.2G131600, Prupe.8G084000, Prupe.6G167900, Prupe.6G003300, Prupe.1G334000, Prupe.8G002200, Prupe.1G204400, Prupe.3G148700, Prupe.1G570900,
Prupe.5G089100, Prupe.5G195000, Prupe.5G015500, Prupe.5G246000, Prupe.2G147700, Prupe.6G130700, Prupe.4G080900, Prupe.1G525500, Prupe.5G138100, Prupe.4G127700, Prupe.6G284000, Prupe.3G310900, Prupe.6G182200, Prupe.1G249400, Prupe.1G322000, Prupe.2G145800, Prupe.1G414000, Prupe.1G468600, Prupe.2G168800, Prupe.8G039600, Prupe.8G238800, Prupe.1G264900, Prupe.2G128700, Prupe.8G228200, Prupe.1G586500,
Prupe.3G303800, Prupe.1G075900, Prupe.1G076900, Prupe.4G131600, Prupe.5G201300, Prupe.4G030000, Prupe.4G035700, Prupe.1G071800, Prupe.7G096400, Prupe.3G016900, Prupe.7G103700, Prupe.1G425300, Prupe.2G078100, Prupe.4G107300, Prupe.1G214700, Prupe.3G114600, Prupe.8G097800, Prupe.6G169300, Prupe.2G140000, Prupe.5G101000, Prupe.7G070100, Prupe.1G449300, Prupe.5G010500, Prupe.2G295200, Prupe.1G347000,
Prupe.3G014600, Prupe.3G285200, Prupe.6G224900, Prupe.4G039400, Prupe.4G020500, Prupe.5G172300, Prupe.7G268600, Prupe.4G169300, Prupe.3G105300, Prupe.1G539400, Prupe.3G120100, Prupe.6G106600, Prupe.6G265400, Prupe.1G164700, Prupe.3G118000, Prupe.8G119300, Prupe.1G250200, Prupe.6G004600, Prupe.7G186100, Prupe.7G265400, Prupe.6G113800, Prupe.7G127200, Prupe.2G274000, Prupe.4G132400, Prupe.1G123000,
Prupe.7G199800, Prupe.8G227200, Prupe.5G226700, Prupe.4G226900, Prupe.4G075900, Prupe.3G104300, Prupe.3G194400, Prupe.7G114300, Prupe.1G297400, Prupe.8G053100, Prupe.8G093200, Prupe.8G170400, Prupe.1G156300, Prupe.1G553600, Prupe.1G343700, Prupe.5G076400, Prupe.3G052100, Prupe.7G103400, Prupe.2G286400, Prupe.2G325000, Prupe.7G098000, Prupe.7G204800, Prupe.6G167300, Prupe.6G259800, Prupe.4G090400,
Prupe.1G144700, Prupe.2G026000, Prupe.5G043300, Prupe.1G570700, Prupe.6G007900, Prupe.3G135400, Prupe.3G112200, Prupe.8G170300, Prupe.4G199600, Prupe.5G228300, Prupe.7G070000, Prupe.2G299900, Prupe.3G254500, Prupe.1G108100, Prupe.4G006400, Prupe.3G001200, Prupe.4G213300, Prupe.3G166200, Prupe.3G123600, Prupe.7G079100, Prupe.8G091100, Prupe.4G278600, Prupe.4G001500, Prupe.4G273500, Prupe.3G197300,
Prupe.8G239500, Prupe.8G036500, Prupe.4G001200, Prupe.4G077200, Prupe.3G200500, Prupe.8G262400, Prupe.8G061700, Prupe.7G202100, Prupe.1G524500, Prupe.1G324900, Prupe.4G014900, Prupe.2G202600, Prupe.5G016800, Prupe.8G001900, Prupe.2G217000, Prupe.3G303000, Prupe.3G011900, Prupe.8G066500, Prupe.1G110300, Prupe.8G142400, Prupe.2G002400, Prupe.1G526200, Prupe.3G299700, Prupe.4G145100, Prupe.4G074300,
Prupe.1G577700, Prupe.6G144400, Prupe.1G420500, Prupe.1G326000, Prupe.8G206800, Prupe.1G215600, Prupe.3G081200, Prupe.3G283300, Prupe.6G141800, Prupe.2G143400, Prupe.5G152900, Prupe.4G266300, Prupe.5G053300, Prupe.4G082200, Prupe.6G230800, Prupe.8G024900, Prupe.7G194600, Prupe.5G186100, Prupe.1G560100, Prupe.5G081200, Prupe.1G206200, Prupe.1G499400, Prupe.3G125000, Prupe.1G320700, Prupe.7G163700,
Prupe.6G006600, Prupe.1G102000, Prupe.6G030900, Prupe.6G219400, Prupe.6G190900, Prupe.8G001200, Prupe.1G199100, Prupe.8G100000, Prupe.4G022900, Prupe.6G105300, Prupe.5G054500, Prupe.7G039800, Prupe.5G148100, Prupe.8G126900, Prupe.5G191000, Prupe.6G114400, Prupe.1G180400, Prupe.7G197100, Prupe.5G236300, Prupe.2G112300, Prupe.4G016400, Prupe.2G190400, Prupe.4G168800, Prupe.6G362700, Prupe.1G452300,
Prupe.1G088400, Prupe.2G320800, Prupe.1G363300, Prupe.4G240300, Prupe.6G301900, Prupe.2G007100, Prupe.6G297700, Prupe.8G271300, Prupe.5G147400, Prupe.7G242000, Prupe.6G211700, Prupe.7G002000, Prupe.8G169100, Prupe.1G216600, Prupe.3G124000, Prupe.7G228000, Prupe.1G356500, Prupe.8G038100, Prupe.1G449700, Prupe.3G004400, Prupe.3G163500, Prupe.1G382900, Prupe.2G266100, Prupe.4G185000
